MapMan bin: RNA processing > RNA homeostasis > NMD Nonsense-Mediated Decay > eRF1-eRF3 aberrant mRNA detection complex > GTPase component eRF3
Species: Chenopodium quinoa
Database: MapMan bin assignment (MapMan store resource 546)
Identifier: 16.4.6.1.2
Parent bin: RNA processing > RNA homeostasis > NMD Nonsense-Mediated Decay > eRF1-eRF3 aberrant mRNA detection complex

Genes assigned to this bin (2):
- aur62038540-ra
- aur62013389-ra
